Carbohydrate-active enzymes of one genome, by CAZy family (locus or protein name [GenBank protein]).
Glycoside Hydrolases (GH) in 153 proteins; GlycosylTransferases (GT) in 56 proteins; Polysaccharide Lyases (PL) in 7 proteins; Carbohydrate Esterases (CE) in 14 proteins; Auxiliary Activitys (AA) in 6 proteins; Carbohydrate-Binding Modules (CBM) in 84 proteins

GH1
  P8A18_27295 [WLQ36909.1]
  P8A18_28750 [WLQ37181.1]
  P8A18_10910 [WLQ33922.1]
  P8A18_31335 [WLQ37659.1]
  P8A18_24840 [WLQ36455.1]
  P8A18_27690 [WLQ36981.1]
GH2
  P8A18_30785 [WLQ37556.1]
  P8A18_12635 [WLQ34231.1]
  P8A18_02280 [WLQ32345.1]
  P8A18_05445 [WLQ32929.1]
GH2+CBM42
  P8A18_02265 (fragment) [WLQ37996.1]
GH3
  P8A18_10675 [WLQ33884.1]
  P8A18_31365 [WLQ37664.1]
  P8A18_02305 [WLQ32350.1]
  P8A18_28765 [WLQ37184.1]
  P8A18_23430 [WLQ36198.1]
  P8A18_32265 [WLQ37831.1]
  P8A18_24870 [WLQ36461.1]
GH3+CBM6
  P8A18_29925 [WLQ37398.1]
GH4
  P8A18_10325 [WLQ33819.1]
  P8A18_30040 [WLQ37421.1]
GH5
  P8A18_15695 [WLQ34789.1]
GH5+CBM2
  P8A18_11455 [WLQ34019.1]
  P8A18_32745 [WLQ37922.1]
GH6
  P8A18_11100 [WLQ38105.1]
  P8A18_04180 [WLQ38018.1]
GH6+CBM3
  P8A18_02830 [WLQ32446.1]
GH10+CBM3
  P8A18_02820 [WLQ32445.1]
GH11+CBM2
  P8A18_15615 [WLQ38157.1]
GH12
  P8A18_29895 [WLQ37393.1]
GH13
  P8A18_22845 [WLQ36091.1]
  P8A18_01360 [WLQ32167.1]
  P8A18_27725 (TreY) [WLQ36988.1]
  P8A18_24395 [WLQ36373.1]
  P8A18_02645 [WLQ32412.1]
  P8A18_00495 [WLQ32008.1]
  P8A18_08275 [WLQ33449.1]
  P8A18_24390 (TreS) [WLQ36372.1]
GH13+CBM20
  P8A18_08260 [WLQ33446.1]
GH13+CBM41+CBM41+CBM48+GH13
  P8A18_08255 (PulA) [WLQ33445.1]
GH15
  P8A18_05915 [WLQ33017.1]
  P8A18_06300 [WLQ33082.1]
GH16
  P8A18_27065 [WLQ36868.1]
GH16+CBM13
  P8A18_29380 [WLQ37297.1]
GH18
  P8A18_31510 [WLQ37689.1]
  P8A18_03885 [WLQ32640.1]
GH18+CBM13
  P8A18_27180 [WLQ36888.1]
GH18+CBM16
  P8A18_31650 [WLQ37716.1]
GH18+CBM5
  P8A18_02530 [WLQ32389.1]
  P8A18_08650 [WLQ33520.1]
  P8A18_04160 [WLQ32694.1]
GH20
  P8A18_28500 [WLQ37134.1]
  P8A18_10850 (fragment) [WLQ33912.1]
  P8A18_33610 [WLQ38458.1]
  P8A18_21530 [WLQ35847.1]
  P8A18_23375 [WLQ36188.1]
  P8A18_28745 [WLQ37180.1]
  P8A18_11835 [WLQ34090.1]
GH23
  P8A18_18225 [WLQ35235.1]
GH25
  P8A18_24865 [WLQ36460.1]
  P8A18_23765 [WLQ36255.1]
  P8A18_32700 [WLQ37913.1]
  P8A18_32605 [WLQ37894.1]
GH27+CBM13
  P8A18_32655 [WLQ37904.1]
GH27+CBM51
  P8A18_02125 [WLQ32317.1]
GH29
  P8A18_08215 [WLQ33438.1]
GH30+CBM13
  P8A18_00535 [WLQ32013.1]
GH31
  P8A18_27315 (YicI) [WLQ36913.1]
  P8A18_29930 (YicI) [WLQ37399.1]
  P8A18_03745 [WLQ32613.1]
GH31+CBM51
  P8A18_05305 [WLQ32902.1]
GH33
  P8A18_27985 [WLQ37037.1]
GH35
  P8A18_03225 [WLQ38008.1]
  P8A18_07205 [WLQ33251.1]
  P8A18_31125 [WLQ37621.1]
GH36
  P8A18_30575 [WLQ38329.1]
GH38
  P8A18_15685 [WLQ34787.1]
GH42
  P8A18_29905 [WLQ37395.1]
GH43
  P8A18_00425 [WLQ37982.1]
GH43+CBM91
  P8A18_14765 [WLQ34618.1]
  P8A18_06555 [WLQ38045.1]
GH46
  P8A18_30225 [WLQ38324.1]
  P8A18_28580 [WLQ37148.1]
  P8A18_28570 [WLQ37146.1]
GH48+CBM3
  P8A18_02825 [WLQ38003.1]
GH55
  P8A18_22860 [WLQ36094.1]
GH64
  P8A18_24955 [WLQ36477.1]
GH65
  P8A18_31245 [WLQ37643.1]
  P8A18_02535 [WLQ32390.1]
GH65+CBM32+CBM35
  P8A18_31240 [WLQ37642.1]
GH74+CBM2
  P8A18_26900 [WLQ36835.1]
GH75
  P8A18_29295 [WLQ37281.1]
GH76
  P8A18_10640 [WLQ33877.1]
GH77
  P8A18_10280 (MalQ) [WLQ33810.1]
GH84+CBM32
  P8A18_10290 [WLQ33812.1]
  P8A18_32395 [WLQ37856.1]
GH85
  P8A18_15690 [WLQ34788.1]
GH87
  P8A18_25520 [WLQ36577.1]
  P8A18_18845 [WLQ35354.1]
GH87+CBM32
  P8A18_29470 [WLQ37313.1]
GH92
  P8A18_31380 [WLQ37667.1]
  P8A18_27345 (fragment) [WLQ36918.1]
  P8A18_02490 [WLQ37999.1]
GH93+CBM13
  P8A18_30790 [WLQ37557.1]
GH95
  P8A18_29900 [WLQ37394.1]
  P8A18_00940 [WLQ37988.1]
GH101+CBM51
  P8A18_24960 [WLQ36478.1]
GH114
  P8A18_08040 [WLQ33406.1]
GH115
  P8A18_02300 [WLQ32349.1]
GH130
  P8A18_00485 [WLQ32006.1]
GH136+CBM13
  P8A18_27610 [WLQ36966.1]
GH141
  P8A18_30735 [WLQ37547.1]
GH154
  P8A18_30690 [WLQ37540.1]
GH158+CBM32
  P8A18_13100 [WLQ34319.1]
GH171
  P8A18_05570 [WLQ32953.1]
GH178
  P8A18_08830 [WLQ33551.1]
GH183
  P8A18_24910 [WLQ38272.1]
GH184
  P8A18_22925 [WLQ38241.1]
GH195+CBM32
  P8A18_32685 [WLQ37910.1]
GHnc
  P8A18_06070 [WLQ33040.1]
  P8A18_07035 [WLQ33221.1]
  P8A18_30190 [WLQ37450.1]
  P8A18_28300 [WLQ37096.1]
  P8A18_31120 [WLQ37620.1]
  P8A18_23120 [WLQ36144.1]
GHnc+CBM50
  P8A18_12710 [WLQ34246.1]
  P8A18_12715 [WLQ34247.1]
  P8A18_31370 [WLQ37665.1]
GT1
  P8A18_33600 [WLQ38456.1]
  P8A18_33620 [WLQ38460.1]
  P8A18_33715 [WLQ38477.1]
  P8A18_33570 [WLQ38569.1]
  P8A18_08630 [WLQ33517.1]
  P8A18_33725 [WLQ38479.1]
  P8A18_33580 [WLQ38452.1]
  P8A18_26875 [WLQ36830.1]
  P8A18_33730 [WLQ38480.1]
  P8A18_01745 (fragment) [WLQ32244.1]
  P8A18_33635 [WLQ38463.1]
GT2
  P8A18_11090 [WLQ33951.1]
  P8A18_12020 [WLQ34125.1]
  P8A18_21595 [WLQ35860.1]
  P8A18_12750 [WLQ34254.1]
  P8A18_17325 [WLQ35084.1]
  P8A18_12270 [WLQ34167.1]
  P8A18_01460 [WLQ32187.1]
  P8A18_03860 [WLQ32635.1]
  P8A18_08910 [WLQ33567.1]
  P8A18_10035 [WLQ33766.1]
  P8A18_12000 [WLQ34121.1]
  P8A18_01835 [WLQ32262.1]
  P8A18_12010 [WLQ34123.1]
  P8A18_08120 [WLQ33420.1]
GT2+GT2
  P8A18_27420 [WLQ36931.1]
GT4
  P8A18_08840 [WLQ33553.1]
  P8A18_01465 [WLQ32188.1]
  P8A18_05935 [WLQ33021.1]
  P8A18_07800 [WLQ33360.1]
  P8A18_23105 [WLQ36141.1]
  P8A18_29770 [WLQ37371.1]
  P8A18_18555 (MshA) [WLQ35301.1]
  P8A18_04490 [WLQ32755.1]
  P8A18_01485 [WLQ32192.1]
GT8
  P8A18_21585 [WLQ35858.1]
GT20
  P8A18_34135 [WLQ38558.1]
  P8A18_18795 [WLQ35345.1]
GT28
  P8A18_10575 [WLQ33864.1]
  P8A18_07550 (MurG) [WLQ33316.1]
GT35
  P8A18_24400 (GlgP) [WLQ36374.1]
GT39
  P8A18_13065 [WLQ34312.1]
GT51
  P8A18_14990 [WLQ34660.1]
  P8A18_11545 [WLQ34036.1]
  P8A18_16560 [WLQ34948.1]
  P8A18_22435 [WLQ36016.1]
GT81
  P8A18_18800 [WLQ38191.1]
GT87
  P8A18_08970 (fragment) [WLQ33578.1]
GT119
  P8A18_16270 [WLQ34895.1]
  P8A18_23860 [WLQ36274.1]
  P8A18_10095 (RodA) [WLQ33778.1]
  P8A18_07555 (FtsW) [WLQ33317.1]
GTnc
  P8A18_15610 [WLQ34775.1]
  P8A18_12210 [WLQ34155.1]
  P8A18_30500 [WLQ38328.1]
PL1
  P8A18_06540 [WLQ33126.1]
  P8A18_31195 [WLQ37635.1]
PL8
  P8A18_30695 [WLQ37541.1]
PL9
  P8A18_02785 [WLQ32438.1]
PL11
  P8A18_01400 [WLQ32175.1]
PL31
  P8A18_07005 [WLQ33215.1]
PLnc
  P8A18_00980 (fragment) [WLQ32096.1]
CE1
  P8A18_08880 [WLQ33561.1]
CE3
  P8A18_28100 [WLQ37057.1]
CE4
  P8A18_31590 [WLQ37704.1]
  P8A18_13250 [WLQ34347.1]
  P8A18_23760 [WLQ38257.1]
CE4+CBM2
  P8A18_02555 [WLQ32394.1]
CE4+GT2
  P8A18_11920 [WLQ34106.1]
CE7
  P8A18_27995 [WLQ37039.1]
  P8A18_04570 [WLQ32769.1]
CE8
  P8A18_06535 [WLQ33125.1]
CE9
  P8A18_18765 (NagA) [WLQ35340.1]
CE14
  P8A18_02580 [WLQ32399.1]
  P8A18_22800 (MshB) [WLQ36082.1]
  P8A18_22000 (McA) [WLQ35934.1]
AA10
  P8A18_11070 [WLQ33948.1]
  P8A18_26445 [WLQ36751.1]
  P8A18_00875 [WLQ32077.1]
  P8A18_02370 [WLQ32362.1]
AA10+CBM2
  P8A18_31010 [WLQ37599.1]
AA10+CBM5
  P8A18_22645 [WLQ36057.1]
CBM2
  P8A18_02550 [WLQ32393.1]
  P8A18_32450 (fragment) [WLQ38352.1]
CBM2+GH18
  P8A18_28595 [WLQ37151.1]
  P8A18_24075 [WLQ36316.1]
  P8A18_10940 [WLQ33927.1]
CBM2+GH5
  P8A18_31000 [WLQ37597.1]
CBM3+GHnc
  P8A18_28495 [WLQ37133.1]
CBM4+GH9+CBM2
  P8A18_19010 [WLQ35384.1]
CBM5
  P8A18_22655 [WLQ36059.1]
CBM5+GH19
  P8A18_15235 [WLQ38155.1]
  P8A18_15230 [WLQ34704.1]
CBM11+GH3
  P8A18_24845 [WLQ36456.1]
CBM13
  P8A18_26925 [WLQ36840.1]
  P8A18_27165 [WLQ38290.1]
  P8A18_13335 [WLQ34361.1]
  P8A18_22455 (fragment) [WLQ36020.1]
  P8A18_29215 [WLQ37267.1]
  P8A18_20730 [WLQ35693.1]
  P8A18_03230 [WLQ32519.1]
  P8A18_20945 [WLQ35734.1]
CBM13+GH55
  P8A18_27175 [WLQ38291.1]
CBM16+GH18
  P8A18_26450 [WLQ36752.1]
  P8A18_25550 [WLQ36583.1]
  P8A18_22150 [WLQ38231.1]
CBM25+CBM25+GH13
  P8A18_32275 [WLQ37833.1]
CBM32+CBM32+CBM32+GH16
  P8A18_29605 [WLQ37338.1]
CBM32+CBM32+CBM32+GH87
  P8A18_01380 [WLQ32171.1]
CBM32+CBM32+GH87
  P8A18_32675 [WLQ37908.1]
CBM32+GH158+CBM32
  P8A18_32305 [WLQ37838.1]
CBM32+GH55
  P8A18_02405 [WLQ32369.1]
CBM35
  P8A18_18750 [WLQ35337.1]
CBM35+GH87
  P8A18_02650 [WLQ32413.1]
CBM40
  P8A18_27990 [WLQ37038.1]
CBM48+GH13
  P8A18_27730 (GlgX) [WLQ36989.1]
  P8A18_24445 (GlgX) [WLQ36383.1]
  P8A18_24380 (GlgB) [WLQ36370.1]
  P8A18_27685 (TreZ) [WLQ36980.1]
CBM50
  P8A18_32140 [WLQ37807.1]
  P8A18_30580 [WLQ37520.1]
  P8A18_19865 [WLQ35534.1]
CBM50+GHnc
  P8A18_02440 [WLQ32374.1]
CBM108
  P8A18_26490 [WLQ36758.1]
CBMnc
  P8A18_02260 [WLQ32342.1]

Name of this entry: Streptomyces castrisilvae Mut1.